# DNA replication - Bartonella clarridgeiae
KEGG pathway bcd03030
Organism: Bartonella clarridgeiae (Prokaryotes > Bacteria > Alphaproteobacteria > Bartonella)
Genes are placed on KEGG's reference pathway by orthology. The organism may not use every step.
Class: Genetic Information Processing > Replication and repair

[Genes]
- dnaQ (BARCL_0006): DNA polymerase III epsilon chain [K02342; EC 2.7.7.7]
- dnaE (BARCL_0679): DNA polymerase III alpha subunit [K02337; EC 2.7.7.7]
- dnaX (BARCL_0176): DNA polymerase III gamma and tau subunit [K02343; EC 2.7.7.7]
- dnaC (BARCL_0761): DNA polymerase III, delta prime subunit [K02341; EC 2.7.7.7]
- BARCL_1344: conserved protein of unknown function [K02340; EC 2.7.7.7]
- BARCL_0561: putative DNA polymerase III chi subunit [K02339; EC 2.7.7.7]
- dnaN (BARCL_0132): DNA polymerase III, beta chain [K02338; EC 2.7.7.7]
- dnaB (BARCL_0543): Replicative DNA helicase [K02314; EC 5.6.2.3]
- dnaG (BARCL_0353): DNA primase [K02316; EC 2.7.7.101]
- ssb (BARCL_0655): single-strand DNA binding protein [K03111]
- rnhA (BARCL_0359): ribonuclease H [K03469; EC 3.1.26.4]
- rnhB (BARCL_0417): Ribonuclease HII [K03470; EC 3.1.26.4]
- polA (BARCL_0007): DNA polymerase I [K02335; EC 2.7.7.7]
- ligA (BARCL_0988): DNA ligase [K01972; EC 6.5.1.2]
